Organism: Linum usitatissimum
Source: FlaxCyc enzyme list, placed on PMN pathways by enzyme name (computationally predicted pathway/genome database)

Reactions in order:
1. S-adenosyl-L-methionine + O-phosphoethanolamine => H+ + S-adenosyl-L-homocysteine + N-methylethanolamine phosphate (EC 2.1.1.103)
   enzyme: phosphoethanolamine N-methyltransferase, encoded by LUS10042006.G, LUS10022291.G, LUS10011815.G, LUS10027266.G, LUS10018010.G, LUS10003656.G, LUS10038973.G, LUS10009056.G, LUS10031348.G
2. S-adenosyl-L-methionine + N-methylethanolamine phosphate => H+ + N-dimethylethanolamine phosphate + S-adenosyl-L-homocysteine (EC 2.1.1.103)
   no enzyme is linked to this step in the database
3. S-adenosyl-L-methionine + N-dimethylethanolamine phosphate => H+ + phosphocholine + S-adenosyl-L-homocysteine (EC 2.1.1.103)
   no enzyme is linked to this step in the database
4. H+ + phosphocholine + CTP => CDP-choline + diphosphate (EC 2.7.7.15)
   enzyme: CTP:phosphocholine cytidylyltransferase, encoded by LUS10010471.G, LUS10038368.G, LUS10027337.G, LUS10003808.G, LUS10000195.G, LUS10036229.G, LUS10039039.G
5. a 1,2-diacyl-sn-glycerol + CDP-choline => a phosphatidylcholine + CMP + H+ (EC 2.7.8.2)
   enzyme: diacylglycerol cholinephosphotransferase, encoded by LUS10034410.G, LUS10025747.G, LUS10035915.G, LUS10019149.G, LUS10002042.G

Genes (21): LUS10042006.G, LUS10022291.G, LUS10011815.G, LUS10027266.G, LUS10018010.G, LUS10003656.G, LUS10038973.G, LUS10009056.G, LUS10031348.G, LUS10010471.G, LUS10038368.G, LUS10027337.G, LUS10003808.G, LUS10000195.G, LUS10036229.G, LUS10039039.G, LUS10034410.G, LUS10025747.G, LUS10035915.G, LUS10019149.G, LUS10002042.G

Pathway name: phosphatidylcholine biosynthesis II

Identifier: PWY4FS-2
Pathway class: Phosphatidylcholine Biosynthesis
Evidence in the reference record: experimental
References: PMID 11115895, 16666464, 16666397, 7998981

Summary (from the reference record of this pathway):
Phosphatidylcholine is one of the major constituents of membrane phospholipids (see superpathway of phospholipid biosynthesis II (plants)). The phosphatidylcholine biosynthetic pathways vary among different organisms. There are at least four alternative routes have been reported in plants. Two additional routes were reported in animals[PMID 438165] and bacteria[PMID 10858449]. 1) The Kennedy pathway (phosphatidylcholine biosynthesis I) depends on choline kinase and on the availability of choline. 2) The second pathway (depicted here) depends on three consecutive N-methylation steps that are carried out on phospho-bases, phosphoethanolamine, phospho-N-methylethanolamine, and phospho-N-dimethylethanolamine. 3) The third pathway (phosphatidylcholine biosynthesis III) depends on an initial N-methylation with phospho-base phosphoethanolamine, and followed by two downstream N-methylations on phosphatidyl-bases, phosphatidyl-N-methylethanolamine and phosphatidyl-N-dimethylethanolamine. In plants, phosphatidyl-N-methylethanolamine is believed to be derived from CDP-methylethanolamine, whereas in animals, it is a direct methylation product from phosphatidylethanolamine[PMID 438165]. 4) The forth pathway (phosphatidylcholine biosynthesis IV) depends on two N-methylations with phospho-base phosphoethanolamine and phospho-N-methylethanolamine, followed by a downstream N-methylation on phosphatidyl-base phosphatidyl-N-dimethylethanolamine. Radio tracer experiments with crude cell extracts suggested such a pathway in Lemna and carrot[PMID 16666464], but not in soybean. An Arabidopsis gene (AtNMT1) was isolated through functional complementation of a yeast mutant deficient in phosphatidylcholine. Assay of the AtNMT1 recombinant enzyme indicated that it catalyzes three sequential methylations of phosphoethanolamine to form phosphocholine[PMID 11115895].
